Phenylalanine metabolism in Enterobacter chengduensis
Subsystem of 2494701.30 (emmamglass/ProbioticsAndWomensHealth), a genome-scale metabolic model of Enterobacter chengduensis. It holds 23 reactions and 42 genes.
The model file names no subsystems; reactions are grouped by the subsystem or pathway that their identifiers have in BiGG, VMH, KEGG or MetaCyc, so a group may be only a fragment of its pathway.
Identifiers like echg:FY206_17410 are KEGG genes, often of other species, which seem to stand in for this genome's matching genes.

1. 3-Hydroxyadipyl-Coa Dehydrogenase, EC 1.1.1.157, 1.1.1.35
   (3S)-3-Hydroxyadipyl-CoA + NAD ⇌ 3-Oxoadipyl-CoA + NADH + H+  (cytosol)
   Genes: echg:FY206_17410 or echg:FY206_11745 or echg:FY206_23405

2. Succinyl-CoA:acetyl-CoA C-acyltransferase, EC 2.3.1.-, 2.3.1.16, 2.3.1.174
   Acetyl-CoA + Succinyl-CoA ⇌ 3-Oxoadipyl-CoA + CoA  (cytosol)
   Genes: echg:FY206_17415 or echg:FY206_11755 or echg:FY206_23410

3. 2,3-Dehydroadipyl-Coa Hydratase, EC 4.2.1.17
   (3S)-3-Hydroxyadipyl-CoA ⇌ 5-Carboxy-2-pentenoyl-CoA + H2O  (cytosol)
   Genes: echg:FY206_17410 or cser:CCO03_16235 or echg:FY206_23405 or dex:HWD60_13890 or echg:FY206_11735

4. 3-oxo-5,6-dehydrosuberyl-CoA thiolase, EC 2.3.1.16
   (5Z)-7-carboxy-3-oxohept-5-enoyl-CoA + CoA ⇌ Acetyl-CoA + 5-Carboxy-2-pentenoyl-CoA  (cytosol)
   Genes: echg:FY206_11755 or echg:FY206_11740

5. Acetaldehyde Dehydrogenase (Acetylating), EC 1.2.1.10
   NAD + CoA + Acetaldehyde ⇌ NADH + Acetyl-CoA + H+  (cytosol)
   Genes: echg:FY206_13910

6. Phenylalanine Transaminase, EC 2.6.1.1, 2.6.1.5, 2.6.1.57
   L-Glutamate + Phenylpyruvate ⇌ 2-Oxoglutarate + L-Phenylalanine  (cytosol)
   Genes: echg:FY206_16095 or echg:FY206_08895 or echg:FY206_01620

7. L-Phenylalanine:Oxygen Oxidoreductase (Decarboxylating), EC 1.11.1.21, 1.11.1.7, 1.13.12.9
   O2 + L-Phenylalanine → 2-Phenylacetamide + H2O + CO2  (cytosol)
   Genes: echg:FY206_23915

8. 2-phenylacetamide amidohydrolase, EC 3.5.1.4
   H2O + H+ + 2-Phenylacetamide ⇌ NH3 + PACT  (cytosol)
   Genes: lxl:KDY119_03100 or lagg:B0E33_10030

9. Aldehyde Dehydrogenase (Phenylacetaldehyde, Nad), EC 1.2.1.39, 1.2.1.5
   alpha-Tolualdehyde + H2O + NAD ⇌ PACT + NADH + H+  (cytosol)
   Genes: echg:FY206_11690

10. Phenylacetate-Coa Ligase, EC 6.2.1.30
   ATP + CoA + PACT → PPi + AMP + 2 H+ + Phenylacetyl-CoA  (cytosol)
   Genes: echg:FY206_11760 or dov:DSCO28_35770 or dalk:DSCA_28400 or dba:Dbac_1405 or dwd:DSCW_47150

11. Phenylacetyl-Coa:Oxygen Oxidoreductase (1,2-Epoxidizing), EC 1.14.13.149
   Phenylacetyl-CoA + NADPH + O2 + H+ → 2-(1,2-Epoxy-1,2-dihydrophenyl)acetyl-CoA + H2O + NADP  (cytosol)
   Genes: echg:FY206_11730 or echg:FY206_11725 or samy:DB32_005349 or echg:FY206_11710 or echg:FY206_11720 or enc:ECL_02152 or fbr:FBFL15_0299 or sci:B446_29875

12. R09840, EC 3.1.2.-
   H2O + Phenylacetyl-CoA → 2-phenylacetate + CoA + H+  (cytosol)
   Genes: echg:FY206_11750

13. phenylacetyl-CoA:quinone oxidoreductase, EC 1.17.5.1
   H2O + 2 Chinone + Phenylacetyl-CoA ⇌ Phenylglyoxylyl-CoA + 2 Quinol  (cytosol)
   Genes: tmz:Tmz1t_0200

14. phenylglyoxylyl-CoA hydrolase, EC 3.1.2.25
   H2O + Phenylglyoxylyl-CoA → CoA + H+ + Benzoylformate  (cytosol)
   Genes: tmz:Tmz1t_0200

15. L-Phenylalanine Carboxy-Lyase (Phenylethylamine-Forming), EC 4.1.1.28, 4.1.1.53
   L-Phenylalanine + H+ → Phenethylamine + CO2  (cytosol)
   Genes: mag:amb2852

16. Aminephen-Rxn.P, EC 1.4.3.21, 1.4.3.4, 1.4.3.6
   Phenethylamine + H2O + O2 → NH3 + H2O2 + alpha-Tolualdehyde  (cytosol)
   Genes: echg:FY206_11700

17. Caffeoyl-CoA O-methyltransferase, EC 2.1.1.104
   Caffeoyl-CoA + S-Adenosyl-L-methionine ⇌ Feruloyl-CoA + S-Adenosyl-homocysteine + H+  (cytosol)
   Genes: rca:Rcas_1933

18. N-Benzoylglycine amidohydrolase, EC 3.5.1.32
   Hippurate + H2O ⇌ Benzoate + Glycine  (cytosol)
   Genes: lne:FZC33_21185 or hpar:AL518_17840 or bcai:K788_0000019

19. Phenylpropanoate:NAD+ delta2-oxidoreductase, EC 1.3.1.31
   (E)-Cinnamate + NADH + H+ ⇌ Phenylpropanoate + NAD  (cytosol)
   Genes: tep:TepRe1_1798

20. 2-oxepin-2(3H)-ylideneacetyl-CoA hydrolyase, EC 3.3.2.12, 3.7.1.16
   2-Oxepin-2(3H)-ylideneacetyl-CoA + H2O ⇌ (5Z)-3,8-dioxooct-5-enoyl-CoA  (cytosol)
   Genes: echg:FY206_11705

21. 3-Oxo-5,6-Dehydrosuberyl-Coa Semialdehyde:Nadp+ Oxidoreductase, EC 1.17.1.7, 1.2.1.91
   (5Z)-3,8-dioxooct-5-enoyl-CoA + H2O + NADP ⇌ (5Z)-7-carboxy-3-oxohept-5-enoyl-CoA + NADPH + 2 H+  (cytosol)
   Genes: echg:FY206_11705

22. 2-(1,2-Epoxy-1,2-Dihydrophenyl)Acetyl-Coa Isomerase, EC 5.3.3.18
   2-Oxepin-2(3H)-ylideneacetyl-CoA → 2-(1,2-Epoxy-1,2-dihydrophenyl)acetyl-CoA  (cytosol)
   Genes: echg:FY206_11740

23. 2-oxopent-4-enoate hydratase, EC 4.2.1.80
   Oxopent-4-enoate + H2O ⇌ 4-Hydroxy-2-oxovalerate  (cytosol)
   Genes: ebw:BWG_0239

Genes: echg:FY206_11730, echg:FY206_11725, samy:DB32_005349, echg:FY206_11710, echg:FY206_11720, enc:ECL_02152, fbr:FBFL15_0299, sci:B446_29875, echg:FY206_17410, echg:FY206_11745, echg:FY206_23405, cser:CCO03_16235, dex:HWD60_13890, echg:FY206_11735, echg:FY206_16095, echg:FY206_08895, echg:FY206_01620, rca:Rcas_1933, echg:FY206_13910, echg:FY206_11690, echg:FY206_17415, echg:FY206_11755, echg:FY206_23410, echg:FY206_11760, dov:DSCO28_35770, dalk:DSCA_28400, dba:Dbac_1405, dwd:DSCW_47150, lne:FZC33_21185, hpar:AL518_17840, bcai:K788_0000019, echg:FY206_11740, tep:TepRe1_1798, echg:FY206_11750, echg:FY206_23915, echg:FY206_11705, tmz:Tmz1t_0200, ebw:BWG_0239, echg:FY206_11700, lxl:KDY119_03100, lagg:B0E33_10030, mag:amb2852